CTP biosynthesis via de novo pathway in Bacillus gaemokensis

Class: Pyrimidine metabolism. Proteins placed by automatic annotation (unreviewed entries).

Sub-pathway: UDP from UMP (UMPK route)
Step 1 of 1: UMP kinase (EC 2.7.4.22). Genes: pyrH (BAGA_23480, A0A073KQH0), pyrH (BAGA_00520, A0A073KTP0)
  UMP + ATP = UDP + ADP [RHEA:24400]

Sub-pathway: CTP from UDP
Step 2 of 2: CTP synthase (glutamine hydrolyzing) (EC 6.3.4.2). Genes: pyrG (BAGA_12960, A0A073KG20)
  UTP + L-glutamine + ATP + H2O = CTP + L-glutamate + ADP + phosphate + 2 H(+) [RHEA:26426]
  UTP + NH4(+) + ATP = CTP + ADP + phosphate + 2 H(+) [RHEA:16597]
  L-glutamine + H2O = L-glutamate + NH4(+) [RHEA:15889]
